Heme O biosynthesis in Bartonella australis AUST/NH1

Class: Porphyrin-containing compound metabolism. Proteins placed by automatic annotation (unreviewed entries).

Sub-pathway: heme O from protoheme
Step 1 of 1: heme o synthase (EC 2.5.1.141). Genes: cyoE (BAnh1_03660, M1NSC2)
  heme b + (2E,6E)-farnesyl diphosphate + H2O = Fe(II)-heme o + diphosphate [RHEA:28070]
